Pathway: Valine, leucine and isoleucine degradation - Ichthyobacterium seriolicida
KEGG pathway ise00280
Organism: Ichthyobacterium seriolicida (Prokaryotes > Bacteria > Bacteroidota > Ichthyobacterium)
The steps and any description are KEGG's general ones. This genome's genes are matched to them by orthology.
Only part of this genome's gene assignments is listed here.
Class: Metabolism > Amino acid metabolism

Reactions:
  L-Leucine <=> 4-Methyl-2-oxopentanoate. L-Leucine + 2-Oxoglutarate <=> 4-Methyl-2-oxopentanoate + L-Glutamate (R01090, EC 2.6.1.42). Catalysed by branched-chain amino acid aminotransferase: JBKA6_0023, JBKA6_1035.
  Enzyme N6-(dihydrolipoyl)lysine => Enzyme N6-(lipoyl)lysine. Enzyme N6-(dihydrolipoyl)lysine + NAD+ <=> Enzyme N6-(lipoyl)lysine + NADH + H+ (R07618, EC 1.8.1.4). Catalysed by dihydrolipoyl dehydrogenase: JBKA6_0914, JBKA6_1190.
  Acetyl-CoA <=> Acetoacetyl-CoA. 2 Acetyl-CoA <=> CoA + Acetoacetyl-CoA (R00238, EC 2.3.1.9). Catalysed by acetyl-CoA C-acetyltransferase: JBKA6_0766.
  Acetyl-CoA + Acetoacetyl-CoA => (S)-3-Hydroxy-3-methylglutaryl-CoA. (S)-3-Hydroxy-3-methylglutaryl-CoA + CoA <=> Acetyl-CoA + H2O + Acetoacetyl-CoA (R01978, EC 2.3.3.10). Catalysed by hydroxymethylglutaryl-CoA synthase: JBKA6_0072.
  L-Valine <=> 3-Methyl-2-oxobutanoic acid. L-Valine + 2-Oxoglutarate <=> 3-Methyl-2-oxobutanoic acid + L-Glutamate (R01214, EC 2.6.1.42). Catalysed by branched-chain amino acid aminotransferase: JBKA6_0023, JBKA6_1035.
  L-Isoleucine <=> (S)-3-Methyl-2-oxopentanoic acid. L-Isoleucine + 2-Oxoglutarate <=> (S)-3-Methyl-2-oxopentanoic acid + L-Glutamate (R02199, EC 2.6.1.42). Catalysed by branched-chain amino acid aminotransferase: JBKA6_0023, JBKA6_1035.
